Pathway: Galactose metabolism - Fluviibacter phosphoraccumulans
KEGG pathway fpho00052
Organism: Fluviibacter phosphoraccumulans (Prokaryotes > Bacteria > Betaproteobacteria > Fluviibacter)
Projected from a reference pathway through KEGG orthologs, so not all of it need apply to this organism.
Only part of this genome's gene assignments is listed here.
Class: Metabolism > Carbohydrate metabolism

## Reactions
UDP-alpha-D-galactose <=> UDP-glucose. UDP-glucose <=> UDP-alpha-D-galactose (R00291, EC 5.1.3.2). Catalysed by UDP-glucose 4-epimerase: galE (SHINM1_018210).
D-Tagatose 6-phosphate <=> D-Tagatose 1,6-bisphosphate. D-Tagatose 6-phosphate + ATP <=> D-Tagatose 1,6-bisphosphate + ADP (R03236, EC 2.7.1.11). Catalysed by ATP-dependent phosphofructokinase / diphosphate-dependent phosphofructokinase: pfp (SHINM1_012020).
D-Glucose 1-phosphate <=> UDP-glucose. UTP + D-Glucose 1-phosphate <=> Diphosphate + UDP-glucose (R00289, EC 2.7.7.9). Catalysed by UTP--glucose-1-phosphate uridylyltransferase: galU (SHINM1_011390).
D-Glucose 1-phosphate <=> alpha-D-Glucose 6-phosphate (R00959, EC 5.4.2.2). Catalysed by phosphomannomutase / phosphoglucomutase: pgm (SHINM1_015990).
